Clusters of the STRING functional association network
Organism: Xenorhabdus nematophila ATCC 19061

Mixed, incl. Fibronectin type 3 domain, and Adhesion of symbiont to host: XNC1_RS23735, XNC1_RS08480, XNC1_RS08485, istA, istB
Mixed, incl. DDE transposase retroviral integrase sub-family, and HTH-like domain: XNC1_0803, XNC1_0804, XNC1_0805, XNC1_0806, XNC1_RS07510, XNC1_RS08330, XNC1_RS08335, XNC1_RS09885, XNC1_3233, XNC1_3235, XNC1_RS23325, XNC1_RS13665, XNC1_3258, XNC1_RS20755, XNC1_3526, XNC1_3527, XNC1_RS14795, XNC1_RS15250, XNC1_3627, XNC1_3628, XNC1_RS15260, XNC1_RS16500, XNC1_RS20770
Mixed, incl. HTH-like domain, and DDE transposase retroviral integrase sub-family: XNC1_0805, XNC1_0806, XNC1_RS07510, XNC1_RS09885, XNC1_3233, XNC1_3235, XNC1_RS20755, XNC1_RS15250, XNC1_3627, XNC1_3628, XNC1_RS15260, XNC1_RS16500, XNC1_RS20770
Mixed, incl. HTH-like domain, and Transposase IS3/IS911family: XNC1_0805, XNC1_0806, XNC1_RS07510, XNC1_RS09885, XNC1_RS20755, XNC1_RS15250, XNC1_RS16500, XNC1_RS20770
Mixed, incl. DDE transposase retroviral integrase sub-family, and His-Me finger superfamily: XNC1_RS23325, XNC1_RS13665, XNC1_3258, XNC1_3526, XNC1_3527, XNC1_RS14795
Mixed, incl. PhoH-like protein, and His-Me finger superfamily: XNC1_RS08755, XNC1_RS08760, XNC1_2077, phoH, XNC1_2079
Mixed, incl. Winged helix-turn helix domain, and DDE_Tnp_1-associated: XNC1_RS02495, XNC1_0576, XNC1_0598, XNC1_RS02575, XNC1_0680, XNC1_RS03050, XNC1_RS03120, XNC1_RS03125, XNC1_RS03550, XNC1_RS03555, XNC1_0843, XNC1_RS23595, XNC1_RS04035, XNC1_RS04290, XNC1_RS04295, XNC1_RS05095, XNC1_RS06905, XNC1_RS06915, XNC1_RS07450, XNC1_RS07670, XNC1_RS21265, XNC1_1959, XNC1_RS08315, XNC1_1961, XNC1_1962, XNC1_RS08440, XNC1_RS08450, XNC1_2017, XNC1_RS08645, XNC1_RS21335, XNC1_RS21385, XNC1_RS10710, XNC1_RS10715, XNC1_2607, XNC1_RS10910, XNC1_2609, XNC1_RS10915, XNC1_2611, XNC1_RS11000, XNC1_RS11995, XNC1_2942, XNC1_2943, XNC1_2988, XNC1_RS15800, XNC1_RS17925, XNC1_RS18600, XNC1_RS18610
Mixed, incl. Winged helix-turn helix domain, and DDE_Tnp_1-associated: XNC1_RS02495, XNC1_0576, XNC1_0680, XNC1_RS03050, XNC1_RS03120, XNC1_RS03125, XNC1_RS03550, XNC1_RS03555, XNC1_0843, XNC1_RS23595, XNC1_RS04035, XNC1_RS04290, XNC1_RS04295, XNC1_RS05095, XNC1_RS06905, XNC1_RS06915, XNC1_RS07450, XNC1_RS07670, XNC1_RS21265, XNC1_1959, XNC1_RS08315, XNC1_1961, XNC1_1962, XNC1_RS08440, XNC1_RS08450, XNC1_2017, XNC1_RS08645, XNC1_RS21335, XNC1_RS21385, XNC1_RS10710, XNC1_RS10715, XNC1_RS11000, XNC1_RS11995, XNC1_2942, XNC1_2943, XNC1_2988, XNC1_RS15800, XNC1_RS17925, XNC1_RS18600, XNC1_RS18610
Winged helix-turn helix domain, and Tc1-like transposase, DDE domain: XNC1_RS02495, XNC1_0576, XNC1_0680, XNC1_RS03050, XNC1_RS03120, XNC1_RS03125, XNC1_RS03550, XNC1_RS03555, XNC1_0843, XNC1_RS23595, XNC1_RS04035, XNC1_RS04290, XNC1_RS04295, XNC1_RS05095, XNC1_RS06905, XNC1_RS06915, XNC1_RS07450, XNC1_2017, XNC1_RS08645, XNC1_RS21385, XNC1_RS11995, XNC1_2988, XNC1_RS15800, XNC1_RS17925, XNC1_RS18600, XNC1_RS18610
Winged helix-turn helix domain, and DDE transposase sub-family: XNC1_RS02495, XNC1_0576, XNC1_0680, XNC1_RS03050, XNC1_RS03120, XNC1_RS03125, XNC1_RS03550, XNC1_RS03555, XNC1_0843, XNC1_RS23595, XNC1_RS04290, XNC1_RS06905, XNC1_RS07450, XNC1_2017, XNC1_RS08645, XNC1_RS21385, XNC1_2988, XNC1_RS15800, XNC1_RS17925, XNC1_RS18600
Winged helix-turn helix domain, and DDE transposase sub-family: XNC1_0680, XNC1_RS03050, XNC1_RS03120, XNC1_RS03125, XNC1_RS07450, XNC1_2017, XNC1_RS08645, XNC1_RS21385, XNC1_2988, XNC1_RS15800, XNC1_RS17925, XNC1_RS18600
Winged helix-turn helix, and Helix-turn-helix domain: XNC1_RS03050, XNC1_RS03120, XNC1_RS03125, XNC1_2017, XNC1_RS17925
DNA excision, and Damaged DNA binding: rep, uvrB, uvrC, mfd, radA, uvrA
Winged helix-turn helix domain, and Domain of unknown function DUF4277: XNC1_RS04035, XNC1_RS04295, XNC1_RS05095, XNC1_RS06915, XNC1_RS11995, XNC1_RS18610
DDE_Tnp_1-associated, and HUH transposase Y1 type: XNC1_RS07670, XNC1_RS21265, XNC1_RS08440, XNC1_RS08450, XNC1_RS21335, XNC1_RS11000, XNC1_2942, XNC1_2943
Mixed, incl. Winged helix-turn helix, and Ribonuclease H-like superfamily: XNC1_2607, XNC1_RS10910, XNC1_2609, XNC1_RS10915, XNC1_2611
Mixed, incl. Winged helix-turn helix domain, and Homeodomain-like domain: XNC1_0237, XNC1_RS23960, XNC1_RS23965, XNC1_RS24815, XNC1_RS24190, XNC1_2875, XNC1_RS24240, XNC1_RS21620, XNC1_RS13985, XNC1_4319, XNC1_RS20775, XNC1_RS24405, XNC1_RS24410, XNC1_RS19550
Mixed, incl. Winged helix-turn helix domain, and Homeodomain-like domain: XNC1_RS23960, XNC1_RS23965, XNC1_RS24815, XNC1_RS24190, XNC1_2875, XNC1_RS24240, XNC1_RS21620
Mixed, incl. RelB antitoxin, and Sugar phosphate transporter: uhpC, uhpB, XNC1_RS08245, relB, XNC1_1942, XNC1_RS08255
Mixed, incl. Homeodomain-like domain, and Winged helix-turn helix: XNC1_1901, XNC1_1902, XNC1_RS08110, XNC1_RS08115, XNC1_RS08120
Mixed, incl. Winged helix-turn helix: XNC1_1238, XNC1_1239, XNC1_1240, XNC1_RS05260, XNC1_RS05265
Mixed, incl. Transposase IS200-like, and Transposase IS605, OrfB, C-terminal: XNC1_RS01000, tnpA, XNC1_RS01100, XNC1_RS02375, XNC1_RS02380, XNC1_RS07030, XNC1_RS10475, XNC1_RS10665, XNC1_RS24155, XNC1_RS15865, XNC1_3770, XNC1_RS17505, XNC1_RS17515
Transposase IS200-like, and Helix-turn-helix domain: tnpA, XNC1_RS01100, XNC1_RS17505, XNC1_RS17515
Transposase IS200-like: tnpA
Transposase IS605, OrfB, C-terminal, and Winged helix-turn helix: XNC1_RS01000, XNC1_RS07030, XNC1_RS10475, XNC1_RS10665, XNC1_RS15865, XNC1_3770
Mixed, incl. Tn3 transposase DDE domain, and EAL domain: XNC1_RS22625, XNC1_RS02550, XNC1_RS02555, XNC1_RS07490, XNC1_RS07495, XNC1_RS07505, XNC1_RS07605, XNC1_RS09790, traN, XNC1_RS09895, XNC1_RS09900, XNC1_RS09905, XNC1_RS09910, XNC1_RS09925, traA, traV, XNC1_2373, XNC1_RS09940, XNC1_RS09945, XNC1_RS09950, XNC1_RS09955, XNC1_RS09960, XNC1_RS09965, XNC1_RS24910, XNC1_RS09975, XNC1_RS09980, XNC1_RS10030, XNC1_RS10035, XNC1_RS10040, XNC1_2401, XNC1_2402
Mostly uncharacterized, incl. EAL domain, and Peptidase S26: traN, XNC1_RS09895, XNC1_RS09900, XNC1_RS09905, XNC1_RS09910, XNC1_RS09925, traA, traV, XNC1_2373, XNC1_RS09940, XNC1_RS09945, XNC1_RS09950, XNC1_RS09955, XNC1_RS09960, XNC1_RS09965, XNC1_RS24910, XNC1_RS09975, XNC1_RS09980
Mostly uncharacterized, incl. Peptidase S26, and Fibronectin type 3 domain: traN, XNC1_RS09900, XNC1_RS09905, XNC1_RS09925, traA, traV, XNC1_2373, XNC1_RS09940, XNC1_RS09945, XNC1_RS09950, XNC1_RS24910, XNC1_RS09980
Mixed, incl. Peptidase S26, and Bacterial conjugation TrbI-like protein: traN, XNC1_RS09900, XNC1_RS09905, traA, XNC1_RS09940, XNC1_RS09945
Tn3 transposase DDE domain, and Domain of unknown function DUF4158: XNC1_RS07490, XNC1_RS07495, XNC1_RS07505, XNC1_RS07605, XNC1_RS09790, XNC1_RS10030, XNC1_RS10035, XNC1_RS10040, XNC1_2401, XNC1_2402
Tn3 transposase DDE domain: XNC1_RS07505, XNC1_RS07605, XNC1_RS09790, XNC1_2401, XNC1_2402
Mixed, incl. DNA topoisomerase, type IIA-like domain superfamily, and SOS response: dnaA, recF, gyrB, recR, XNC1_RS03990, yacG, aspS, XNC1_RS09060, ruvC, ruvA, ruvB, hda, gyrA, ybcJ, parC, parE
Mixed, incl. DDE transposase sub-family, and Domain of unknown function DUF4277: XNC1_0194, dinD, XNC1_0196, XNC1_RS03070, XNC1_RS08355, XNC1_RS08360, XNC1_RS08365, XNC1_RS08370, XNC1_RS08375, XNC1_2003, XNC1_2004, XNC1_2005, XNC1_RS08515, XNC1_2088, XNC1_RS08800, XNC1_RS08805, XNC1_2091, XNC1_2092, XNC1_2354, XNC1_RS09880, XNC1_RS22895, XNC1_RS22900, XNC1_RS12265, XNC1_RS12565, XNC1_RS23305, XNC1_3018, XNC1_RS22950, XNC1_RS13415, XNC1_3200, XNC1_3201, XNC1_RS14015, XNC1_RS14775, XNC1_RS14780, XNC1_RS14865, XNC1_RS14870, XNC1_RS15195, XNC1_RS16095, XNC1_RS21790, XNC1_3826, XNC1_RS16130
Mixed, incl. DDE transposase sub-family, and Protein kinase domain: XNC1_2088, XNC1_RS08800, XNC1_RS08805, XNC1_2091, XNC1_2092, XNC1_RS22895, XNC1_RS22900, XNC1_RS12265, XNC1_RS12565, XNC1_RS23305, XNC1_3018, XNC1_RS22950, XNC1_RS13415, XNC1_3200, XNC1_3201, XNC1_RS14015, XNC1_RS16095, XNC1_RS21790, XNC1_3826
DDE transposase sub-family, and Protein kinase domain: XNC1_2091, XNC1_RS22895, XNC1_RS22900, XNC1_RS12265, XNC1_RS22950, XNC1_RS13415, XNC1_3200, XNC1_3201, XNC1_RS14015, XNC1_RS16095, XNC1_RS21790, XNC1_3826
Mixed, incl. Holliday junction resolvase complex, and Chromosomal replication initiator protein DnaA: dnaA, recF, recR, XNC1_RS03990, aspS, XNC1_RS09060, ruvC, ruvA, ruvB, hda, ybcJ
Protein kinase domain, and DDE transposase sub-family: XNC1_2091, XNC1_RS22895, XNC1_RS12265, XNC1_RS22950, XNC1_RS21790
Mixed, incl. Chromosomal replication initiator protein DnaA, and RecF/RecN/SMC, N-terminal: dnaA, recF, recR, XNC1_RS03990, hda, ybcJ
Mixed, incl. RecF-like, and Protein of unknown function DUF4276: XNC1_0194, dinD, XNC1_0196, XNC1_RS03070, XNC1_RS08355, XNC1_RS08360, XNC1_RS08365, XNC1_RS08370, XNC1_RS08375, XNC1_2354, XNC1_RS09880, XNC1_RS14775, XNC1_RS14780, XNC1_RS14865, XNC1_RS14870, XNC1_RS15195, XNC1_RS16130
Mixed, incl. RecF-like, and Protein of unknown function DUF4276: XNC1_0194, dinD, XNC1_0196, XNC1_RS03070, XNC1_2354, XNC1_RS09880, XNC1_RS14775, XNC1_RS14780, XNC1_RS14865, XNC1_RS14870, XNC1_RS15195, XNC1_RS16130
